Organism: Streptococcus mutans GS-5, genome GCF_000271865.1 (Bacilli); 7 of 9 orthologous groups of one pathway present.

- SecA, Preprotein translocase subunit SecA (COG0653): SMUGS5_RS08325 (WP_002262654.1, 839 aa)
- SecE, Preprotein translocase subunit SecE (COG0690): SMUGS5_RS08780 (WP_002262143.1, 58 aa)
- SecG, Protein translocase subunit SecG (COG1314): SMUGS5_RS07240 (WP_002264960.1, 78 aa)
- SecY, Preprotein translocase subunit SecY (COG0201): SMUGS5_RS09080 (WP_002262320.1, 434 aa)
- Srp, Signal recognition particle GTPase Srp/Ffh (COG0541): SMUGS5_RS04730 (WP_014834964.1, 516 aa)
- FtsY, Signal recognition particle GTPase FtsY (COG0552): SMUGS5_RS03350 (WP_014834913.1, 498 aa)
- YidC, Membrane protein insertase Oxa1/YidC/SpoIIIJ (COG0706): SMUGS5_RS01460 (WP_002267318.1, 271 aa), SMUGS5_RS07785 (WP_002264062.1, 310 aa)
Not found in this genome: SecB (COG1952), Oxa1 (COG1422)

Pathway or system: Sec pathway.
